Organism: Triticum turgidum
Source: MapMan bin assignment (PLAZA 5.0)

Regulatory protein (3):
TRITD3Av1G032230, TRITD3Bv1G039450, TRITD4Av1G257910

NPR1-interactive transcription factor (10):
TRITD3Av1G206330, TRITD4Av1G063650, TRITD3Bv1G186890, TRITD3Av1G097090, TRITD2Bv1G032690, TRITD4Bv1G112190, TRITD7Av1G071350, TRITD2Av1G025180, TRITD7Bv1G047420, TRITD3Bv1G096780

Regulatory protein (2):
TRITD6Av1G132880 TRITD7Bv1G133800

Regulatory protein (30):
TRITD6Bv1G066900, TRITD5Av1G051270, TRITD3Bv1G012020, TRITD5Av1G048480, TRITD5Av1G211160, TRITD4Av1G056910, TRITD5Bv1G045190, TRITD5Av1G211140, TRITD2Av1G190610, TRITD5Bv1G047150, TRITD1Bv1G015340, TRITD6Bv1G110690, TRITD6Av1G024800, TRITD5Av1G048390, TRITD6Av1G056010, TRITD4Bv1G117040, TRITD5Bv1G207400, TRITD5Av1G211170, TRITD5Bv1G234440, TRITD3Bv1G280120, TRITD3Bv1G223270, TRITD6Av1G114800, TRITD5Bv1G045320, TRITD3Av1G008730, TRITD2Bv1G156390,
TRITD5Av1G235190, TRITD5Bv1G207340, TRITD5Bv1G207350, TRITD6Bv1G038020, TRITD6Av1G184390

Pipecolic acid metabolism (11):
TRITD1Av1G185070, TRITD4Av1G000060, TRITD5Av1G163410, TRITD4Bv1G173370, TRITD4Av1G002340, TRITD5Bv1G154940, TRITD1Av1G121360, TRITD5Bv1G154870, TRITD5Bv1G154890, TRITD5Av1G163440, TRITD1Bv1G113710

MapMan bin: External stimuli response > pathogen > defense mechanisms > systemic acquired resistance (SAR)
Identifier: 26.9.3.1
Parent bin: External stimuli response > pathogen > defense mechanisms
Child terms with annotated genes: External stimuli response > pathogen > defense mechanisms > systemic acquired resistance (SAR) > regulatory protein (NPR1) (3); External stimuli response > pathogen > defense mechanisms > systemic acquired resistance (SAR) > NPR1-interactive transcription factor (TGA) (10); External stimuli response > pathogen > defense mechanisms > systemic acquired resistance (SAR) > regulatory protein (SNI1) (2); External stimuli response > pathogen > defense mechanisms > systemic acquired resistance (SAR) > regulatory protein (CBP60/SARD) (30); External stimuli response > pathogen > defense mechanisms > systemic acquired resistance (SAR) > pipecolic acid metabolism (11)
